MapMan bin: Protein modification > phosphorylation > AGC protein kinase superfamily > protein kinase (AGC-VII/NDR)
Species: Oryza sativa Japonica Group
Database: MapMan bin assignment (MapMan store resource 541)
Identifier: 18.4.6.4
Parent bin: Protein modification > phosphorylation > AGC protein kinase superfamily

Genes assigned to this bin (4):
- LOC4325661 (uncharacterized LOC4325661)
- LOC4339288 (uncharacterized LOC4339288)
- LOC9271850 (uncharacterized LOC9271850)
- LOC_Os10g33640
